Organism: Spirodela polyrhiza
Source: MapMan bin assignment (PLAZA 5.0)

Genes assigned to this bin (1):
- Spipo6G0054800

MapMan bin: Protein translocation > endoplasmic reticulum > co-translational insertion system > SRP (signal recognition particle) complex > component SRP68
Identifier: 23.3.1.1.6
Parent bin: Protein translocation > endoplasmic reticulum > co-translational insertion system > SRP (signal recognition particle) complex
